# Lipid metabolism > fatty acid biosynthesis > citrate shuttle

Organism: Dioscorea dumetorum
Source: MapMan bin assignment (PLAZA 5.0)

Lipid metabolism > fatty acid biosynthesis > citrate shuttle > mitochondrial dicarboxylate transporter (1):
- DDU801G0195

Lipid metabolism > fatty acid biosynthesis > citrate shuttle > ATP-dependent citrate lyase heterodimer (9):
- DDU082G0011
- DDU272G0030
- DDU349G0001
- DDU479G0132
- DDU479G0304
- DDU526G0029
- DDU556G1288
- DDU582G0019
- DDU750G0009

Lipid metabolism > fatty acid biosynthesis > citrate shuttle > cytosolic NAD-dependent malate dehydrogenase (5):
DDU088G0014 DDU102G0106 DDU407G0689 DDU650G0020 DDU811G0013

Lipid metabolism > fatty acid biosynthesis > citrate shuttle > cytosolic NADP-dependent malic enzyme (2):
DDU521G0445 DDU314G0349

Identifier: 5.1.1
Parent bin: Lipid metabolism > fatty acid biosynthesis
Child terms with annotated genes: Lipid metabolism > fatty acid biosynthesis > citrate shuttle > mitochondrial dicarboxylate transporter (1); Lipid metabolism > fatty acid biosynthesis > citrate shuttle > ATP-dependent citrate lyase heterodimer (9); Lipid metabolism > fatty acid biosynthesis > citrate shuttle > cytosolic NAD-dependent malate dehydrogenase (5); Lipid metabolism > fatty acid biosynthesis > citrate shuttle > cytosolic NADP-dependent malic enzyme (2)
